Tricarboxylic acid cycle in Microbacterium pseudoresistens

Class: Carbohydrate metabolism. Proteins placed by automatic annotation (unreviewed entries).

Sub-pathway: succinyl-CoA from 2-oxoglutarate (dehydrogenase route)
Step 1 of 1: dihydrolipoyllysine-residue succinyltransferase (EC 2.3.1.61); oxoglutarate dehydrogenase (succinyl-transferring) (EC 1.2.4.2). Genes: BKA02_002062 (A0A7Y9EW13)
  N(6)-[(R)-dihydrolipoyl]-L-lysyl-[protein] + succinyl-CoA = N(6)-[(R)-S(8)-succinyldihydrolipoyl]-L-lysyl-[protein] + CoA [RHEA:15213]
  N(6)-[(R)-lipoyl]-L-lysyl-[protein] + 2-oxoglutarate + H(+) = N(6)-[(R)-S(8)-succinyldihydrolipoyl]-L-lysyl-[protein] + CO2 [RHEA:12188]

Sub-pathway: succinate from succinyl-CoA (ligase route)
Step 1 of 1: succinate--CoA ligase (ADP-forming) (EC 6.2.1.5); succinate--CoA ligase (GDP-forming) (EC 6.2.1.4). Genes: sucD (BKA02_000492, A0A7Y9JL81), sucC (BKA02_000493, A0A7Y9JME1)
  succinate + ATP + CoA = succinyl-CoA + ADP + phosphate [RHEA:17661]
  GTP + succinate + CoA = succinyl-CoA + GDP + phosphate [RHEA:22120]

Sub-pathway: fumarate from succinate (eukaryal route)
Step 1 of 1: succinate dehydrogenase (EC 1.3.5.1). Genes: BKA02_001886 (A0A7Y9JN86)
  a quinone + succinate = fumarate + a quinol [RHEA:40523]

Sub-pathway: (S)-malate from fumarate
Step 1 of 1: fumarate hydratase (EC 4.2.1.2). Genes: fumC (BKA02_000140, A0A7Y9ESD7)
  (S)-malate = fumarate + H2O [RHEA:12460]

Sub-pathway: oxaloacetate from (S)-malate (quinone route)
Step 1 of 1: malate dehydrogenase (quinone) (EC 1.1.5.4). Genes: mqo (BKA02_001803, A0A7Y9EVJ1)
  (S)-malate + a quinone = a quinol + oxaloacetate [RHEA:46012]

Sub-pathway: isocitrate from oxaloacetate
Step 1 of 2: citrate synthase (unknown stereospecificity) (EC 2.3.3.16); citrate (Si)-synthase (EC 2.3.3.1). Genes: BKA02_000079 (A0A7Y9ESA3), BKA02_001439 (A0A7Y9JP71)
  oxaloacetate + acetyl-CoA + H2O = citrate + CoA + H(+) [RHEA:16845]
Step 2 of 2: aconitate hydratase (EC 4.2.1.3). Genes: BKA02_002581 (A0A7Y9EXD8)
  citrate = D-threo-isocitrate [RHEA:10336]

Not placed at a step:
Other members. Genes: BKA02_001662 (A0A7Y9JMB8), BKA02_001887 (A0A7Y9JMI9)
